One subsystem of 16bestgem Dictyota dichotoma MALE, a genome-scale metabolic model of Dictyota dichotoma: 4 reactions and 17 genes.

1. (S)-Malate hydro-lyase
   (S)-malate <-> fumarate + H2O  (cytosol)
   Genes: (D_dichotoma_M_contig233_7897_1) or (D_dichotoma_M_contig928_20029_1) or (D_dichotoma_M_contig1161_1322_1) or (D_dichotoma_M_contig508_15461_1)

2. succinate dehydrogenase (ubiquinone)
   an electron-transfer quinone + succinate <-> an electron-transfer quinol + fumarate  (cytosol)
   Genes: (D_dichotoma_M_contig353_11946_1) or (D_dichotoma_M_contig103_336_1) or (D_dichotoma_M_contig138_2808_1) or (D_dichotoma_M_contig162_4343_1) or (D_dichotoma_M_contig997_20567_1 and D_dichotoma_M_contig2319_7858_1)

3. (S)-malate:NAD+ oxidoreductase
   (S)-malate + NAD+ <-> oxaloacetate + NADH + H+  (cytosol)
   Genes: (D_dichotoma_M_contig1457_3339_1) or (D_dichotoma_M_contig1599_4152_1) or (D_dichotoma_M_contig1459_3349_1) or (D_dichotoma_M_contig89_19663_1) or (D_dichotoma_M_contig7_17864_1) or (D_dichotoma_M_contig1599_4152_1 and D_dichotoma_M_contig89_19663_1) or (D_dichotoma_M_contig386_12782_1)

4. ATP:oxaloacetate carboxy-lyase (transphosphorylating)
   oxaloacetate + ATP <-> CO2 + phosphoenolpyruvate + ADP  (cytosol)
   Genes: D_dichotoma_M_contig656_17497_1

Subsystem: superpathway of glyoxylate cycle and fatty acid degradation